Organism: Rubinisphaera brasiliensis DSM 5305. Proteins placed by automatic annotation (unreviewed entries).

Member: molybdopterin adenylyltransferase (EC 2.7.7.75). Genes: Plabr_1641 (F0SSI1)
  molybdopterin + ATP + H(+) = adenylyl-molybdopterin + diphosphate [RHEA:31331]
Member: molybdopterin molybdotransferase (EC 2.10.1.1). Genes: Plabr_0806 (F0SHJ1)
  adenylyl-molybdopterin + molybdate = Mo-molybdopterin + AMP + H(+) [RHEA:35047]
Member: GTP 3',8-cyclase (EC 4.1.99.22). Genes: moaA (Plabr_1015, F0SJU7)
  GTP + AH2 + S-adenosyl-L-methionine = (8S)-3',8-cyclo-7,8-dihydroguanosine 5'-triphosphate + 5'-deoxyadenosine + L-methionine + A + H(+) [RHEA:49576]
Member: cyclic pyranopterin monophosphate synthase (EC 4.6.1.17). Genes: moaC (Plabr_2357, F0SMV5)
  (8S)-3',8-cyclo-7,8-dihydroguanosine 5'-triphosphate = cyclic pyranopterin phosphate + diphosphate [RHEA:49580]
Other members. Genes: Plabr_3958 (F0SFS8)

Pathway: molybdopterin biosynthesis (cofactor biosynthesis) in Rubinisphaera brasiliensis DSM 5305.
